Dimethylallyl diphosphate biosynthesis in Anoxybacillus kestanbolensis

Class: Isoprenoid biosynthesis. Proteins placed by automatic annotation (unreviewed entries).

Sub-pathway: dimethylallyl diphosphate from (2E)-4-hydroxy-3-methylbutenyl diphosphate
Step 1 of 1: 4-hydroxy-3-methylbut-2-enyl diphosphate reductase (EC 1.17.7.4). Genes: ispH (BO219_06105, A0A1V3FTM6)
  dimethylallyl diphosphate + 2 oxidized [2Fe-2S]-[ferredoxin] + H2O = (2E)-4-hydroxy-3-methylbut-2-enyl diphosphate + 2 reduced [2Fe-2S]-[ferredoxin] + 2 H(+) [RHEA:24825]
  isopentenyl diphosphate + 2 oxidized [2Fe-2S]-[ferredoxin] + H2O = (2E)-4-hydroxy-3-methylbut-2-enyl diphosphate + 2 reduced [2Fe-2S]-[ferredoxin] + 2 H(+) [RHEA:24488]
